Organism: Ipomoea triloba

Inferred computationally, by protein orthology, from the curated rice pathway; names of forms and residue numbers follow that pathway's proteins.

Steps (the source gives no order; links and order are inferred where one step's product is used by another):

1. FAD+propionyl-CoA->FADH2+Aacrylyl-CoA
Inputs: FAD + PROP-CoA
Outputs: FADH2 + acryloyl-CoA
Takes place in: mitochondrial matrix
Enzyme or catalyst: acyl-CoA dehydrogenase, oxidoreductase activity, acting on the CH-CH group of donors (EC 1.3)
Where:
  PROP-CoA = propionyl-CoA(4-)
  acyl-CoA dehydrogenase = any of Homologues of acyl-coenzyme A oxidase (LOC_OS11G39220.1), Homologues of glutaryl-CoA dehydrogenase (LOC_OS01G06600.1)
  Homologues of acyl-coenzyme A oxidase (LOC_OS11G39220.1) = any of LOC116013420, LOC115998716
  Homologues of glutaryl-CoA dehydrogenase (LOC_OS01G06600.1) = any of LOC116007505, LOC116013746
Leads to: step 2

2. acrylyl-CoA+H2O->3-hydroxypropionyl-CoA
Inputs: acryloyl-CoA + H2O
Outputs: 3-hydroxypropionyl-CoA
Takes place in: mitochondrial matrix
Enzyme or catalyst: Homologues of enoyl-CoA hydratase (LOC_Os02g17390), enoyl-CoA hydratase activity (EC 4.2.1.17)
Where:
  3-hydroxypropionyl-CoA = 3-hydroxypropanoyl-CoA
  Homologues of enoyl-CoA hydratase (LOC_Os02g17390) = any of LOC116007123, itb15g22220, LOC115999262, LOC116031040, LOC116006198

Members (9): LOC115998716, LOC115999262, LOC116006198, LOC116007123, LOC116007505, LOC116013420, LOC116013746, LOC116031040, itb15g22220

These steps make up the pathway: Beta-alanine biosynthesis II
Plant Reactome R-ITR-1119445; GO: obsolete beta-alanine biosynthetic process via 3-hydroxypropionate (GO:0033395)

Part of: Amino acid biosynthesis